beta-Alanine metabolism - Methylobacterium durans
KEGG pathway mets00410
Organism: Methylobacterium durans (Prokaryotes > Bacteria > Alphaproteobacteria > Methylobacterium)
Projected from a reference pathway through KEGG orthologs, so not all of it need apply to this organism.
Class: Metabolism > Metabolism of other amino acids

[Reactions]
  3-Oxopropanoate <=> beta-Alanine. L-Alanine + 3-Oxopropanoate <=> Pyruvate + beta-Alanine (R00907, EC 2.6.1.18). Catalysed by beta-alanine--pyruvate transaminase: DK389_11535.
  beta-Alanine => Pantothenate. ATP + (R)-Pantoate + beta-Alanine <=> AMP + Diphosphate + Pantothenate (R02473, EC 6.3.2.1). Catalysed by pantoate--beta-alanine ligase: DK389_11145.
  Malonyl-CoA => Acetyl-CoA. Malonyl-CoA <=> Acetyl-CoA + CO2 (R00233, EC 4.1.1.9). Catalysed by malonyl-CoA decarboxylase: DK389_14580.
